MapMan bin: RNA biosynthesis > transcriptional activation > GRF-GIF transcriptional complex
Species: Arabidopsis thaliana
Database: MapMan bin assignment (Mercator4 X4, Ensembl Plants 39)
Identifier: 15.7.35
Parent bin: RNA biosynthesis > transcriptional activation
Child terms with annotated genes: RNA biosynthesis > transcriptional activation > GRF-GIF transcriptional complex > GRF transcription factor component (9); RNA biosynthesis > transcriptional activation > GRF-GIF transcriptional complex > GIF cofactor component (3)

RNA biosynthesis > transcriptional activation > GRF-GIF transcriptional complex > GRF transcription factor component (9):
- GRF1
- GRF2
- GRF3
- GRF4 (growth-regulating factor 4)
- GRF5
- GRF6
- GRF7
- GRF8
- GRF9

RNA biosynthesis > transcriptional activation > GRF-GIF transcriptional complex > GIF cofactor component (3):
- AN3 (SSXT family protein)
- GIF2 (GRF1-interacting factor 2)
- GIF3 (GRF1-interacting factor 3)
